(R)-pantothenate biosynthesis in Paramylibacter kogurei

Class: Cofactor biosynthesis. Proteins placed by automatic annotation (unreviewed entries).

Sub-pathway: (R)-pantoate from 3-methyl-2-oxobutanoate
Step 1 of 2: 3-methyl-2-oxobutanoate hydroxymethyltransferase (EC 2.1.2.11). Genes: panB (BFP76_03905, A0A2G5K6A6)
  (6R)-5,10-methylene-5,6,7,8-tetrahydrofolate + 3-methyl-2-oxobutanoate + H2O = 2-dehydropantoate + (6S)-5,6,7,8-tetrahydrofolate [RHEA:11824]

Sub-pathway: (R)-pantothenate from (R)-pantoate and beta-alanine
Step 1 of 1: pantoate--beta-alanine ligase (AMP-forming) (EC 6.3.2.1). Genes: panC (BFP76_13690, A0A2G5K908)
  (R)-pantoate + beta-alanine + ATP = (R)-pantothenate + AMP + diphosphate + H(+) [RHEA:10912]
